Organism: Anolis carolinensis. Proteins placed by automatic annotation (unreviewed entries).

Sub-pathway: pyridoxal 5'-phosphate from pyridoxal
Step 1 of 1: pyridoxal kinase (EC 2.7.1.35). Genes: pdxk (G1KUF2)
  pyridoxal + ATP = pyridoxal 5'-phosphate + ADP + H(+) [RHEA:10224]
  pyridoxamine + ATP = pyridoxamine 5'-phosphate + ADP + H(+) [RHEA:25104]
  pyridoxine + ATP = pyridoxine 5'-phosphate + ADP + H(+) [RHEA:25108]

Sub-pathway: pyridoxal 5'-phosphate from pyridoxine 5'-phosphate
Step 1 of 1: pyridoxal 5'-phosphate synthase (EC 1.4.3.5). Genes: pnpo (G1KFQ7)
  pyridoxine 5'-phosphate + O2 = pyridoxal 5'-phosphate + H2O2 [RHEA:15149]
  pyridoxamine 5'-phosphate + O2 + H2O = pyridoxal 5'-phosphate + H2O2 + NH4(+) [RHEA:15817]

Pathway: pyridoxal 5'-phosphate salvage (cofactor metabolism) in Anolis carolinensis.
